CTP biosynthesis via de novo pathway in Streptomyces toyocaensis

Class: Pyrimidine metabolism. Proteins placed by automatic annotation (unreviewed entries).

Sub-pathway: UDP from UMP (UMPK route)
Step 1 of 1: UMP kinase (EC 2.7.4.22). Genes: pyrH (BU52_14250, A0A081XSQ0)
  UMP + ATP = UDP + ADP [RHEA:24400]

Sub-pathway: CTP from UDP
Step 2 of 2: CTP synthase (glutamine hydrolyzing) (EC 6.3.4.2). Genes: pyrG (BU52_31705, A0A081XI55)
  UTP + L-glutamine + ATP + H2O = CTP + L-glutamate + ADP + phosphate + 2 H(+) [RHEA:26426]
  UTP + NH4(+) + ATP = CTP + ADP + phosphate + 2 H(+) [RHEA:16597]
  L-glutamine + H2O = L-glutamate + NH4(+) [RHEA:15889]
